A KEGG organism pathway
Organism: Leptospira biflexa serovar Patoc Patoc 1 (Paris) (Prokaryotes > Bacteria > Spirochaetota > Leptospira)
Projected from a reference pathway through KEGG orthologs, so not all of it need apply to this organism.

Genes
rpoB (LEPBI_I1972): DNA-directed RNA polymerase beta chain (RNAP beta subunit; Transcriptase beta chain) (RNA polymerase beta subunit) [K03043; EC 2.7.7.6]
rpoC (LEPBI_I1971): DNA-directed RNA polymerase beta' chain [K03046; EC 2.7.7.6]
rpoA (LEPBI_I1939): DNA-directed RNA polymerase alpha chain [K03040; EC 2.7.7.6]

This pathway is RNA polymerase - Leptospira biflexa serovar Patoc Patoc 1 (Paris).
KEGG pathway lbi03020
Class: Genetic Information Processing > Transcription
